# Benzoate degradation - Serratia inhibens
KEGG pathway sply00362
Organism: Serratia inhibens (Prokaryotes > Bacteria > Enterobacteria > Serratia)
Genes are placed on KEGG's reference pathway by orthology. The organism may not use every step.
Class: Metabolism > Xenobiotics biodegradation and metabolism

Reactions
  2-Oxo-2,3-dihydrofuran-5-acetate => 3-Oxoadipate. 2-Oxo-2,3-dihydrofuran-5-acetate + H2O <=> 3-Oxoadipate (R02991, EC 3.1.1.24). Catalysed by 3-oxoadipate enol-lactonase: catD_1 (Q5A_015805), catD_2 (Q5A_016690).
  Cyclohexane-1-carboxylate => trans-4-Hydroxycyclohexanecarboxylate. Cyclohexane-1-carboxylate + 2 Reduced ferredoxin + Oxygen + 2 H+ <=> trans-4-Hydroxycyclohexanecarboxylate + 2 Oxidized ferredoxin + H2O (R13327, EC 1.14.15.40). Catalysed by 3-phenylpropionate/trans-cinnamate dioxygenase ferredoxin reductase component: thcD (Q5A_021000); ferredoxin, 2Fe-2S: fdx (Q5A_019155).
  2-Hydroxymuconate <=> gamma-Oxalocrotonate (R03966, EC 5.3.2.6). Catalysed by 4-oxalocrotonate tautomerase: Q5A_016400, Q5A_024640.
  3-Oxoadipate => 3-Oxoadipyl-CoA. Succinyl-CoA + 3-Oxoadipate <=> Succinate + 3-Oxoadipyl-CoA (R02990, EC 2.8.3.6). Catalysed by 3-oxoadipate CoA-transferase, alpha subunit: pcaI (Q5A_015790); 3-oxoadipate CoA-transferase, beta subunit: pcaJ (Q5A_015795).
  3-Oxoadipyl-CoA => Succinyl-CoA + Acetyl-CoA. Succinyl-CoA + Acetyl-CoA <=> CoA + 3-Oxoadipyl-CoA (R00829, EC 2.3.1.16, 2.3.1.174). Catalysed by acetyl-CoA acyltransferase: fadA (Q5A_001185), fadI (Q5A_017825); 3-oxoadipyl-CoA thiolase: pcaF (Q5A_015800).
  3,4-Dihydroxybenzoate => 3-Carboxy-cis,cis-muconate. 3,4-Dihydroxybenzoate + Oxygen <=> 3-Carboxy-cis,cis-muconate (R01631, EC 1.13.11.3). Catalysed by protocatechuate 3,4-dioxygenase, alpha subunit: pcaG (Q5A_012990); protocatechuate 3,4-dioxygenase, beta subunit: pcaH (Q5A_012985).
  3-Carboxy-cis,cis-muconate => 2-Carboxy-2,5-dihydro-5-oxofuran-2-acetate. 2-Carboxy-2,5-dihydro-5-oxofuran-2-acetate <=> 3-Carboxy-cis,cis-muconate (R03307, EC 5.5.1.2). Catalysed by 3-carboxy-cis,cis-muconate cycloisomerase: pcaB (Q5A_013005).
  2-Carboxy-2,5-dihydro-5-oxofuran-2-acetate <=> 2-Oxo-2,3-dihydrofuran-5-acetate. 2-Carboxy-2,5-dihydro-5-oxofuran-2-acetate <=> 2-Oxo-2,3-dihydrofuran-5-acetate + CO2 (R03470, EC 4.1.1.44). Catalysed by 4-carboxymuconolactone decarboxylase: Q5A_007350, Q5A_013000, Q5A_019515, Q5A_016800.
  4-Hydroxybenzoate <=> 3,4-Dihydroxybenzoate. 4-Hydroxybenzoate + Oxygen + NADPH + H+ <=> 3,4-Dihydroxybenzoate + NADP+ + H2O (R01298, EC 1.14.13.2). Catalysed by p-hydroxybenzoate 3-monooxygenase: pobA (Q5A_013010).
  3-Hydroxypimeloyl-CoA => 3-Oxopimeloyl-CoA. 3-Hydroxypimeloyl-CoA + NAD+ <=> 3-Oxopimeloyl-CoA + NADH + H+ (R05305, EC 1.1.1.35). Catalysed by 3-hydroxyacyl-CoA dehydrogenase / enoyl-CoA hydratase / 3-hydroxybutyryl-CoA epimerase: fadJ (Q5A_017820); 3-hydroxyacyl-CoA dehydrogenase / enoyl-CoA hydratase / 3-hydroxybutyryl-CoA epimerase / enoyl-CoA isomerase: fadB (Q5A_001190).
  3-Oxopimeloyl-CoA => Glutaryl-CoA. 3-Oxopimeloyl-CoA + CoA <=> Glutaryl-CoA + Acetyl-CoA (R05586, EC 2.3.1.16). Catalysed by acetyl-CoA acyltransferase: fadA, fadI.
  Crotonoyl-CoA => (S)-3-Hydroxybutanoyl-CoA. (S)-3-Hydroxybutanoyl-CoA <=> Crotonoyl-CoA + H2O (R03026, EC 4.2.1.17). Catalysed by enoyl-CoA hydratase: paaF_1 (Q5A_016005); 3-hydroxyacyl-CoA dehydrogenase / enoyl-CoA hydratase / 3-hydroxybutyryl-CoA epimerase: fadJ; 3-hydroxyacyl-CoA dehydrogenase / enoyl-CoA hydratase / 3-hydroxybutyryl-CoA epimerase / enoyl-CoA isomerase: fadB.
  (S)-3-Hydroxybutanoyl-CoA => Acetoacetyl-CoA. (S)-3-Hydroxybutanoyl-CoA + NADP+ <=> Acetoacetyl-CoA + NADPH + H+ (R01976, EC 1.1.1.157). Catalysed by 3-hydroxybutyryl-CoA dehydrogenase: fadB2 (Q5A_016820), paaH (Q5A_016015).
  Acetoacetyl-CoA => Acetyl-CoA. 2 Acetyl-CoA <=> CoA + Acetoacetyl-CoA (R00238, EC 2.3.1.16, 2.3.1.9). Catalysed by acetyl-CoA C-acetyltransferase: phbA (Q5A_021615); acetyl-CoA acyltransferase: fadA, fadI.

Compounds on the reference map, across all species
Pyruvate; Acetyl-CoA; Oxaloacetate; Acetaldehyde; Catechol; Succinyl-CoA; Phenol; 4-Hydroxybenzoate; Benzoate; 2,3-Dihydroxybenzoate; 3,4-Dihydroxybenzoate; Acetoacetyl-CoA; Benzoyl-CoA; Glutaryl-CoA; Hydroquinone; 3-Hydroxybenzoate; 2-Hydroxy-2,4-pentadienoate; 2,5-Dihydroxybenzoate; 2-Hydroxymuconate semialdehyde; 3-Oxoadipate; Crotonoyl-CoA; Pimeloyl-CoA; (S)-3-Hydroxybutanoyl-CoA; 3-Carboxy-cis,cis-muconate; 2-Carboxy-2,5-dihydro-5-oxofuran-2-acetate; Benzene; Resorcinol; 2-Maleylacetate; 3-Oxoadipyl-CoA; Glutaconyl-1-CoA; cis,cis-Muconate; 2-Hydroxymuconate; 4-Methoxybenzoate; Benzene-1,2,4-triol; 4-Hydroxybenzoyl-CoA; gamma-Oxalocrotonate; 2-Oxo-2,3-dihydrofuran-5-acetate; 4-Hydroxy-2-oxopentanoate; 2-Pyrone-4,6-dicarboxylate; 3-Hydroxy-cis,cis-muconate; 4-Oxocyclohexanecarboxylate; cis-1,2-Dihydrobenzene-1,2-diol; 4-Carboxy-4-hydroxy-2-oxoadipate; (1E,3E)-4-Hydroxybuta-1,3-diene-1,2,4-tricarboxylate; trans-4-Hydroxycyclohexanecarboxylate; (1E)-4-Oxobut-1-ene-1,2,4-tricarboxylate; 3-Carboxy-2-hydroxymuconate semialdehyde; 4-Carboxy-2-hydroxymuconate semialdehyde; 3-Carboxy-2,5-dihydro-5-oxofuran-2-acetate; 2-Hydroxy-2-hydropyrone-4,6-dicarboxylate; Parapyruvate; 4-Methylene-2-oxoglutarate; (1R,6S)-1,6-Dihydroxycyclohexa-2,4-diene-1-carboxylate; Cyclohexa-1,5-diene-1-carbonyl-CoA; 2-Aminobenzenesulfonate; 3-Sulfocatechol; 3-Hydroxypimeloyl-CoA; 3-Oxopimeloyl-CoA; 6-Carboxyhex-2-enoyl-CoA; 6-Hydroxycyclohex-1-ene-1-carbonyl-CoA; Cyclohexa-2,5-diene-1-carbonyl-CoA; Cyclohexa-1,4-diene-1-carbonyl-CoA; Cyclohex-1-ene-1-carbonyl-CoA; 2-Hydroxycyclohexane-1-carbonyl-CoA; 2-Oxocyclohexane-1-carbonyl-CoA; 6-Oxocyclohex-1-ene-1-carbonyl-CoA; Cyclohexane-1-carboxylate; Cyclohexane-1-carbonyl-CoA; 5-Carboxy-2-pentenoyl-CoA; (S)-5-Oxo-2,5-dihydrofuran-2-acetate; 3,4-Didehydroadipyl-CoA; 3,4-Didehydroadipyl-CoA semialdehyde; 2,3-Epoxy-2,3-dihydrobenzoyl-CoA; 2,6-Dihydroxybenzoate; cis-4-Hydroxycyclohexane-1-carboxylate; 4-Oxocyclohex-2-ene-1-carboxylate; 4-Oxocyclohex-2,5-dienecarboxylate

Related pathways
  Glycolysis / Gluconeogenesis; Citrate cycle (TCA cycle); Tyrosine metabolism; Phenylalanine metabolism; Chlorocyclohexane and chlorobenzene degradation; Aminobenzoate degradation; Folate biosynthesis
